L-phenylalanine biosynthesis in Faecalibaculum rodentium

Class: Amino-acid biosynthesis. Proteins placed by automatic annotation (unreviewed entries).

Sub-pathway: phenylpyruvate from prephenate
Step 1 of 1: prephenate dehydratase (EC 4.2.1.51); chorismate mutase (EC 5.4.99.5). Genes: AALO17_25800 (A0A140DYI7)
  prephenate + H(+) = 3-phenylpyruvate + CO2 + H2O [RHEA:21648]
  chorismate = prephenate [RHEA:13897]
